Pathway: Carbon fixation pathways in prokaryotes - Arsenophonus nasoniae
KEGG pathway ans00720
Organism: Arsenophonus nasoniae (Prokaryotes > Bacteria > Enterobacteria > Arsenophonus)
The steps and any description are KEGG's general ones. This genome's genes are matched to them by orthology.
Class: Metabolism > Energy metabolism

## Phosphate acetyltransferase-acetate kinase pathway, acetyl-CoA => acetate (module M00579, complete in this genome)
1) Acetyl-CoA <=> Acetyl phosphate. Acetyl-CoA + Orthophosphate <=> CoA + Acetyl phosphate (R00230, EC 2.3.1.8). Catalysed by phosphate acetyltransferase: pta (ArsFIN_26530).
2) Acetyl phosphate <=> Acetate. ATP + Acetate <=> ADP + Acetyl phosphate (R00315, EC 2.7.2.1). Catalysed by acetate kinase: ackA (ArsFIN_26520).

## Reductive citrate cycle (Arnon-Buchanan cycle) (module M00173, partly present)
1) Acetyl-CoA => Pyruvate. 2 Reduced ferredoxin + Acetyl-CoA + CO2 + 2 H+ <=> 2 Oxidized ferredoxin + Pyruvate + CoA (R01196, EC 1.2.7.1). Catalysed by pyruvate-ferredoxin/flavodoxin oxidoreductase: nifJ (ArsFIN_28330). Alternatively: Pyruvate + CoA + Oxidized flavodoxin <=> Acetyl-CoA + CO2 + Reduced flavodoxin (R10866, EC 1.2.8.1). Catalysed by pyruvate-ferredoxin/flavodoxin oxidoreductase: nifJ.
2) Pyruvate => Phosphoenolpyruvate. ATP + Pyruvate + H2O <=> AMP + Phosphoenolpyruvate + Orthophosphate (R00199, EC 2.7.9.2). Catalysed by pyruvate, water dikinase: ppsA (ArsFIN_22040).
3) Phosphoenolpyruvate => Oxaloacetate. Orthophosphate + Oxaloacetate <=> H2O + Phosphoenolpyruvate + CO2 (R00345, EC 4.1.1.31). Catalysed by phosphoenolpyruvate carboxylase: ppc_2 (ArsFIN_00580).
4) Oxaloacetate => (S)-Malate. (S)-Malate + NAD+ <=> Oxaloacetate + NADH + H+ (R00342, EC 1.1.1.37). Catalysed by malate dehydrogenase: mdh (ArsFIN_03740).
5) (S)-Malate <=> Fumarate. (S)-Malate <=> Fumarate + H2O (R01082, EC 4.2.1.2). Catalysed by fumarate hydratase, class II: fumC (ArsFIN_19500).
6) Fumarate <=> Succinate. Quinone + Succinate <=> Hydroquinone + Fumarate (R02164, EC 1.3.5.1). Catalysed by succinate dehydrogenase flavoprotein subunit: sdhA (ArsFIN_12200); succinate dehydrogenase iron-sulfur subunit: sdhB (ArsFIN_12210); succinate dehydrogenase cytochrome b subunit: sdhC (ArsFIN_12180); succinate dehydrogenase membrane anchor subunit: sdhD (ArsFIN_12190); succinate dehydrogenase flavoprotein subunit: frdA (ArsFIN_39740).
7) Succinate => Succinyl-CoA. ATP + Succinate + CoA <=> ADP + Orthophosphate + Succinyl-CoA (R00405, EC 6.2.1.5). Catalysed by succinyl-CoA synthetase alpha subunit: sucD (ArsFIN_12250); succinyl-CoA synthetase beta subunit: sucC (ArsFIN_12240).
8) Succinyl-CoA => 2-Oxoglutarate. Reaction R01197. No gene is listed for this step.
9) 2-Oxoglutarate => Isocitrate. Isocitrate + NADP+ <=> 2-Oxoglutarate + CO2 + NADPH + H+ (R00267, EC 1.1.1.42). Catalysed by isocitrate dehydrogenase: icd (ArsFIN_24470).
10) Isocitrate => cis-Aconitate. Isocitrate <=> cis-Aconitate + H2O (R01900, EC 4.2.1.3). Catalysed by aconitate hydratase 2 / 2-methylisocitrate dehydratase: acnB (ArsFIN_31890); aconitate hydratase A / 2-methylisocitrate dehydratase: acnA (ArsFIN_19700).
11) cis-Aconitate => Citrate. Citrate <=> cis-Aconitate + H2O (R01325, EC 4.2.1.3). Catalysed by aconitate hydratase 2 / 2-methylisocitrate dehydratase: acnB; aconitate hydratase A / 2-methylisocitrate dehydratase: acnA.
12) Citrate => (3S)-Citryl-CoA. Reaction R01322. No gene is listed for this step.
13) (3S)-Citryl-CoA => Oxaloacetate + Acetyl-CoA. Reaction R00354. No gene is listed for this step.

## Further reactions
- Acetyl-CoA => Malonyl-CoA. ATP + Acetyl-CoA + HCO3- <=> ADP + Orthophosphate + Malonyl-CoA (R00742, EC 6.4.1.2). Catalysed by acetyl-CoA carboxylase, biotin carboxylase subunit: accC (ArsFIN_39550); acetyl-CoA carboxylase carboxyl transferase subunit alpha: accA (ArsFIN_06330); acetyl-CoA carboxylase carboxyl transferase subunit beta: accD (ArsFIN_26720); acetyl-CoA carboxylase biotin carboxyl carrier protein: accB (ArsFIN_39540).
- CO2 => Formate. CO2 + Hydrogen <=> Formate (R12754, EC 1.17.98.5). Catalysed by formate dehydrogenase (hydrogenase) / hydrogen-dependent carbon dioxide reductase: fdhF_1 (ArsFIN_30500), fdhF_2 (ArsFIN_30510).
- 10-Formyltetrahydrofolate => 5,10-Methenyltetrahydrofolate. 5,10-Methenyltetrahydrofolate + H2O <=> 10-Formyltetrahydrofolate + H+ (R01655, EC 3.5.4.9). Catalysed by methylenetetrahydrofolate dehydrogenase (NADP+) / methenyltetrahydrofolate cyclohydrolase: folD (ArsFIN_33870).
- 5,10-Methenyltetrahydrofolate => 5,10-Methylenetetrahydrofolate. 5,10-Methylenetetrahydrofolate + NADP+ <=> 5,10-Methenyltetrahydrofolate + NADPH (R01220, EC 1.5.1.5). Catalysed by methylenetetrahydrofolate dehydrogenase (NADP+) / methenyltetrahydrofolate cyclohydrolase: folD.
- Acetate => Acetyl-CoA. ATP + Acetate + CoA <=> AMP + Diphosphate + Acetyl-CoA (R00235, EC 6.2.1.1). Catalysed by acetyl-CoA synthetase: acs (ArsFIN_06510).

## Modules complete in this genome
- Phosphate acetyltransferase-acetate kinase pathway, acetyl-CoA => acetate (M00579)
